Pathway: Valine, leucine and isoleucine biosynthesis - Methanosphaera stadtmanae
KEGG pathway mst00290
Organism: Methanosphaera stadtmanae (Prokaryotes > Archaea > Methanobacteriota > Methanosphaera)
Derived from the reference map by orthology, which does not show that the pathway is active here.
Class: Metabolism > Amino acid metabolism

Valine/isoleucine biosynthesis, pyruvate => valine / 2-oxobutanoate => isoleucine (module M00019, complete in this genome):
(1) Pyruvate => (S)-2-Acetolactate. (S)-2-Acetolactate + CO2 <=> 2 Pyruvate (R00226, EC 2.2.1.6). Catalysed by acetolactate synthase I/II/III large subunit: Msp_0605, ilvB1 (Msp_0026), ilvB2 (Msp_0029), Msp_0536; acetolactate synthase I/III small subunit: ilvH1 (Msp_0025), ilvH2 (Msp_0028).
(2) (S)-2-Acetolactate <=> 3-Hydroxy-3-methyl-2-oxobutanoic acid (R05071, EC 1.1.1.86). Catalysed by ketol-acid reductoisomerase: ilvC (Msp_0022).
(3) 3-Hydroxy-3-methyl-2-oxobutanoic acid <=> (R)-2,3-Dihydroxy-3-methylbutanoate. (R)-2,3-Dihydroxy-3-methylbutanoate + NADP+ <=> 3-Hydroxy-3-methyl-2-oxobutanoic acid + NADPH + H+ (R04440, EC 1.1.1.86). Catalysed by ketol-acid reductoisomerase: ilvC.
* Alternative to steps 2-3: (S)-2-Acetolactate => (R)-2,3-Dihydroxy-3-methylbutanoate. (R)-2,3-Dihydroxy-3-methylbutanoate + NADP+ <=> (S)-2-Acetolactate + NADPH + H+ (R04439, EC 1.1.1.86). Catalysed by ketol-acid reductoisomerase: ilvC.
(4) (R)-2,3-Dihydroxy-3-methylbutanoate => 3-Methyl-2-oxobutanoic acid. (R)-2,3-Dihydroxy-3-methylbutanoate <=> 3-Methyl-2-oxobutanoic acid + H2O (R04441, EC 4.2.1.9). Catalysed by dihydroxy-acid dehydratase: ilvD (Msp_1576).
(5) 3-Methyl-2-oxobutanoic acid => L-Valine. L-Valine + 2-Oxoglutarate <=> 3-Methyl-2-oxobutanoic acid + L-Glutamate (R01214, EC 2.6.1.42). Catalysed by branched-chain amino acid aminotransferase: ilvE (Msp_0015).
(6) New starting compound: 2-Oxobutanoate => (S)-2-Aceto-2-hydroxybutanoate. Pyruvate + 2-Oxobutanoate <=> (S)-2-Aceto-2-hydroxybutanoate + CO2 (R08648, EC 2.2.1.6). Catalysed by acetolactate synthase I/II/III large subunit: Msp_0605, ilvB1, ilvB2, Msp_0536; acetolactate synthase I/III small subunit: ilvH1, ilvH2.
(7) (S)-2-Aceto-2-hydroxybutanoate <=> (R)-3-Hydroxy-3-methyl-2-oxopentanoate (R05069, EC 1.1.1.86). Catalysed by ketol-acid reductoisomerase: ilvC.
(8) (R)-3-Hydroxy-3-methyl-2-oxopentanoate <=> (R)-2,3-Dihydroxy-3-methylpentanoate. (R)-2,3-Dihydroxy-3-methylpentanoate + NADP+ <=> (R)-3-Hydroxy-3-methyl-2-oxopentanoate + NADPH + H+ (R05068, EC 1.1.1.86). Catalysed by ketol-acid reductoisomerase: ilvC.
(9) (R)-2,3-Dihydroxy-3-methylpentanoate => (S)-3-Methyl-2-oxopentanoic acid. (R)-2,3-Dihydroxy-3-methylpentanoate <=> (S)-3-Methyl-2-oxopentanoic acid + H2O (R05070, EC 4.2.1.9). Catalysed by dihydroxy-acid dehydratase: ilvD.
(10) (S)-3-Methyl-2-oxopentanoic acid => L-Isoleucine. L-Isoleucine + 2-Oxoglutarate <=> (S)-3-Methyl-2-oxopentanoic acid + L-Glutamate (R02199, EC 2.6.1.42). Catalysed by branched-chain amino acid aminotransferase: ilvE.

Isoleucine biosynthesis, pyruvate => 2-oxobutanoate (module M00535, complete in this genome):
(1) Pyruvate => (R)-2-Methylmalate. Acetyl-CoA + Pyruvate + H2O <=> (R)-2-Methylmalate + CoA (R07399, EC 2.3.3.21). Catalysed by (R)-citramalate synthase: Msp_1318.
(2) (R)-2-Methylmalate => 2-Methylmaleate. (R)-2-Methylmalate <=> 2-Methylmaleate + H2O (R03896, EC 4.2.1.35). Catalysed by 3-isopropylmalate/(R)-2-methylmalate dehydratase large subunit: leuC1 (Msp_1486); 3-isopropylmalate/(R)-2-methylmalate dehydratase small subunit: leuD1 (Msp_1485).
(3) 2-Methylmaleate => D-erythro-3-Methylmalate. 2-Methylmaleate + H2O <=> D-erythro-3-Methylmalate (R03898, EC 4.2.1.35). Catalysed by 3-isopropylmalate/(R)-2-methylmalate dehydratase large subunit: leuC1; 3-isopropylmalate/(R)-2-methylmalate dehydratase small subunit: leuD1.
(4) D-erythro-3-Methylmalate => 2-Oxobutanoate. 2-Oxobutanoate + CO2 + NADH + H+ <=> D-erythro-3-Methylmalate + NAD+ (R00994, EC 1.1.1.85). Catalysed by 3-isopropylmalate dehydrogenase: leuB (Msp_1484).

Leucine biosynthesis, 2-oxoisovalerate => 2-oxoisocaproate (module M00432, complete in this genome):
(1) 3-Methyl-2-oxobutanoic acid + Acetyl-CoA => alpha-Isopropylmalate. alpha-Isopropylmalate + CoA <=> Acetyl-CoA + 3-Methyl-2-oxobutanoic acid + H2O (R01213, EC 2.3.3.13). Catalysed by 2-isopropylmalate synthase: leuA1 (Msp_0199).
(2) alpha-Isopropylmalate <=> (2R,3S)-3-Isopropylmalate. alpha-Isopropylmalate <=> 2-Isopropylmaleate + H2O (R03968, EC 4.2.1.33). Catalysed by 3-isopropylmalate/(R)-2-methylmalate dehydratase large subunit: leuC1; 3-isopropylmalate/(R)-2-methylmalate dehydratase small subunit: leuD1. Then: (2R,3S)-3-Isopropylmalate <=> 2-Isopropylmaleate + H2O (R04001, EC 4.2.1.33). Catalysed by 3-isopropylmalate/(R)-2-methylmalate dehydratase large subunit: leuC1; 3-isopropylmalate/(R)-2-methylmalate dehydratase small subunit: leuD1.
(3) (2R,3S)-3-Isopropylmalate => 4-Methyl-2-oxopentanoate. (2R,3S)-3-Isopropylmalate + NAD+ <=> (2S)-2-Isopropyl-3-oxosuccinate + NADH + H+ (R04426, EC 1.1.1.85). Catalysed by 3-isopropylmalate dehydrogenase: leuB. Then: 4-Methyl-2-oxopentanoate + CO2 <=> (2S)-2-Isopropyl-3-oxosuccinate (R01652). Non-enzymatic.

Further reactions:
* L-Leucine <=> 4-Methyl-2-oxopentanoate. L-Leucine + 2-Oxoglutarate <=> 4-Methyl-2-oxopentanoate + L-Glutamate (R01090, EC 2.6.1.42). Catalysed by branched-chain amino acid aminotransferase: ilvE.

Compounds on the reference map, across all species:
Pyruvate; Acetyl-CoA; 2-Oxobutanoate; L-Leucine; 3-Methyl-2-oxobutanoic acid; L-Valine; L-Threonine; 4-Methyl-2-oxopentanoate; L-Isoleucine; (S)-3-Methyl-2-oxopentanoic acid; 2-Methylmaleate; alpha-Isopropylmalate; (R)-2-Methylmalate; 2-Isopropylmaleate; 3-Hydroxy-3-methyl-2-oxobutanoic acid; (2S)-2-Isopropyl-3-oxosuccinate; (R)-2,3-Dihydroxy-3-methylbutanoate; (2R,3S)-3-Isopropylmalate; (S)-2-Aceto-2-hydroxybutanoate; (R)-2,3-Dihydroxy-3-methylpentanoate; (S)-2-Acetolactate; D-erythro-3-Methylmalate; (R)-3-Hydroxy-3-methyl-2-oxopentanoate

Modules complete in this genome:
* Valine/isoleucine biosynthesis, pyruvate => valine / 2-oxobutanoate => isoleucine (M00019)
* Isoleucine biosynthesis, pyruvate => 2-oxobutanoate (M00535)
* Leucine biosynthesis, 2-oxoisovalerate => 2-oxoisocaproate (M00432)

Related pathways:
* Glycine, serine and threonine metabolism; Valine, leucine and isoleucine degradation; Pyruvate metabolism
